Folate biosynthesis in unclassified Gordonibacter (metagenomic species pangenome msp_1140)
Subsystem of Gut microbiome atlas model msp_1140, a genome-scale metabolic model of unclassified Gordonibacter (metagenomic species pangenome msp_1140). It holds 9 reactions.
The model file names no subsystems; reactions are grouped by the subsystem or pathway that their identifiers have in BiGG, VMH, KEGG or MetaCyc, so a group may be only a fragment of its pathway.

1. GTP 7,8-8,9-dihydrolase, EC 3.5.4.16
   H2O + GTP -> Formamidopyrimidine nucleoside triphosphate  (cytosol)

2. Formamidopyrimidine nucleoside triphosphate 7,8-8,9-dihydrolase, EC 3.5.4.16
   H2O + Formamidopyrimidine nucleoside triphosphate <-> Formate + H+ + 2,5-Diaminopyrimidine nucleoside triphosphate  (cytosol)

3. GTP 7,8-8,9-dihydrolase, EC 3.5.4.16, 6.-.-.-
   2,5-Diaminopyrimidine nucleoside triphosphate <-> 2,5-Diamino-6-(5'-triphosphoryl-3',4'-trihydroxy-2'-oxopentyl)- amino-4-oxopyrimidine  (cytosol)

4. 2-Amino-4-hydroxy-6-(erythro-1,2,3-trihydroxypropyl), EC 3.5.4.16
   2,5-Diamino-6-(5'-triphosphoryl-3',4'-trihydroxy-2'-oxopentyl)- amino-4-oxopyrimidine -> H2O + 7,8-Dihydroneopterin 3'-triphosphate  (cytosol)

5. 2-Amino-4-hydroxy-6-(erythro-1,2,3-trihydroxypropyl), EC 3.1.3.1
   3 H2O + 7,8-Dihydroneopterin 3'-triphosphate -> 3 Phosphate + 3 H+ + Dihydroneopterin  (cytosol)

6. Tetrahydrofolate:L-glutamate gamma-ligase (ADP-forming), EC 6.3.2.17
   ATP + L-Glutamate + Tetrahydrofolate -> ADP + Phosphate + H+ + THF-L-glutamate  (cytosol)

7. 2-Amino-4-hydroxy-6-hydroxymethyl-7,8-dihydropteridine:4-, EC 2.5.1.15
   ABEE + 6-hydroxymethyl dihydropterin -> H2O + Dihydropteroate  (cytosol)

8. 7,8-dihydropteroate:L-glutamate ligase (ADP-forming), EC 6.3.2.12, 6.3.2.17
   ATP + L-Glutamate + Dihydropteroate -> ADP + Phosphate + H+ + Dihydrofolate  (cytosol)

9. 2-Amino-4-hydroxy-6-hydroxymethyl-7,8-dihydropteridine-, EC 2.5.1.15
   ABEE + 2-Amino-4-hydroxy-6-hydroxymethyl-7-8-dihydropteridinediphosphate -> PPi + Dihydropteroate  (cytosol)